Phosphatidylethanolamine biosynthesis in Wenjunlia vitaminophila

Class: Phospholipid metabolism. Proteins placed by automatic annotation (unreviewed entries).

Sub-pathway: phosphatidylethanolamine from CDP-diacylglycerol
Step 2 of 2: phosphatidylserine decarboxylase (EC 4.1.1.65). Genes: psd (AQ490_00275, A0A0T6LZ60)
  a 1,2-diacyl-sn-glycero-3-phospho-L-serine + H(+) = a 1,2-diacyl-sn-glycero-3-phosphoethanolamine + CO2 [RHEA:20828]
